N(7)-methylguanine-tRNA biosynthesis in Oleiagrimonas citrea

Class: tRNA modification. Proteins placed by automatic annotation (unreviewed entries).

Member: tRNA (guanine(46)-N(7))-methyltransferase (EC 2.1.1.33). Genes: trmB (HF690_10765, A0A846ZPK8)
  guanosine(46) in tRNA + S-adenosyl-L-methionine = N(7)-methylguanosine(46) in tRNA + S-adenosyl-L-homocysteine [RHEA:42708]
